Tyrosine metabolism - Pasteurella aerogenes
KEGG pathway paet00350
Organism: Pasteurella aerogenes (Prokaryotes > Bacteria > other Gammaproteobacteria > unclassified Pasteurellaceae)
The steps and any description are KEGG's general ones. This genome's genes are matched to them by orthology.
Class: Metabolism > Amino acid metabolism

## Reactions
  L-Tyrosine <=> 3-(4-Hydroxyphenyl)pyruvate. L-Tyrosine + 2-Oxoglutarate <=> 3-(4-Hydroxyphenyl)pyruvate + L-Glutamate (R00734, EC 2.6.1.1, 2.6.1.9). Catalysed by aspartate aminotransferase: aspC_1 (NCTC13378_00990); histidinol-phosphate aminotransferase: hisC1 (NCTC13378_00398), hisC2 (NCTC13378_00471).
  4-Maleylacetoacetate <=> 4-Fumarylacetoacetate (R03181, EC 5.2.1.2). Catalysed by maleylacetoacetate isomerase: sspA_2 (NCTC13378_01978).
  2,5-Dihydroxybenzoate => Maleylpyruvate. 2,5-Dihydroxybenzoate + Oxygen <=> Maleylpyruvate (R02656, EC 1.13.11.4). Catalysed by gentisate 1,2-dioxygenase: NCTC13378_01980.
  3-Fumarylpyruvate => Pyruvate + Fumarate. 3-Fumarylpyruvate + H2O <=> Fumarate + Pyruvate (R01085, EC 3.7.1.20). Catalysed by fumarylpyruvate hydrolase: hpaG2 (NCTC13378_01979).
  4-Hydroxyphenylacetaldehyde => 4-Hydroxyphenylethanol. 4-Hydroxyphenylethanol + NAD+ <=> 4-Hydroxyphenylacetaldehyde + NADH + H+ (R04304, EC 1.1.1.90). Catalysed by aryl-alcohol dehydrogenase: idnD_1 (NCTC13378_01131).
  Succinate semialdehyde => Succinate. Succinate semialdehyde + NAD+ + H2O <=> Succinate + NADH + H+ (R00713, EC 1.2.1.16). Catalysed by succinate-semialdehyde dehydrogenase / glutarate-semialdehyde dehydrogenase: attK_1 (NCTC13378_00360), attK_4 (NCTC13378_02167).
  Succinate semialdehyde => Succinate. Succinate semialdehyde + NADP+ + H2O <=> Succinate + NADPH + H+ (R00714, EC 1.2.1.16, 1.2.1.79). Catalysed by succinate-semialdehyde dehydrogenase / glutarate-semialdehyde dehydrogenase: attK_1, attK_4.
  3,4-Dihydroxyphenylethyleneglycol <=> 3,4-Dihydroxymandelaldehyde. 3,4-Dihydroxyphenylethyleneglycol + NAD+ <=> 3,4-Dihydroxymandelaldehyde + NADH + H+ (R04880, EC 1.1.1.1). Catalysed by S-(hydroxymethyl)glutathione dehydrogenase / alcohol dehydrogenase: idnD_2 (NCTC13378_01248); acetaldehyde dehydrogenase / alcohol dehydrogenase: adhE_1 (NCTC13378_01777).
